Organism: Pedobacter antarcticus 4BY. Proteins placed by automatic annotation (unreviewed entries).

Member: dTDP-4-dehydrorhamnose 3,5-epimerase (EC 5.1.3.13). Genes: N180_18175 (A0A081PDI2)
  dTDP-4-dehydro-6-deoxy-alpha-D-glucose = dTDP-4-dehydro-beta-L-rhamnose [RHEA:16969]
Member: dTDP-4-dehydrorhamnose reductase (EC 1.1.1.133). Genes: N180_03500 (A0A081PFG2), N180_17910 (A0A081PG61), N180_09290 (A0A081PIG0)
  dTDP-beta-L-rhamnose + NADP(+) = dTDP-4-dehydro-beta-L-rhamnose + NADPH + H(+) [RHEA:21796]

Pathway: dTDP-L-rhamnose biosynthesis (carbohydrate biosynthesis) in Pedobacter antarcticus 4BY.
